Eicosanoid metabolism in Seriola dumerili
Subsystem of 41447 (GEMsforTrophicLevels), a genome-scale metabolic model of Seriola dumerili. It holds 57 reactions and 47 genes.

- (13E)-11alpha-hydroxy-9,15-dioxoprost-13-enoate + H+ + NADPH <-> NADP+ + prostaglandin E1 in the cytosol. HMR_8546, encoded by dhrs4 or zgc:113054 or cbr1 or LOC111217548 or zgc:65997 or zgc:158868 or si:dkey-12e7.4 or zgc:101858.
- H2O + leukotriene C4 <-> glycine + leukotriene F4 in the cytosol. HMR_8547, no gene assigned.
- H2O + LTD4 <-> glycine + leukotriene E4 in the cytosol. HMR_8552, no gene assigned.
- H2O + leukotriene F4 <-> glutamate + leukotriene E4 in the cytosol. HMR_8549, no gene assigned.
- GSH + leukotriene A4 -> leukotriene C4 in the endoplasmic reticulum. HMR_8550 (EC 4.4.1.20), encoded by ltc4s.
- H2O + leukotriene C4 <-> glutamate + LTD4 in the endoplasmic reticulum. HMR_8548 (EC 2.3.2.2), encoded by ggt1a or ggt5a or ggt7 or ggt5b or ggt1b or ENSSDUG00000019918.
- arachidonate + H+ + NADPH + O2 -> 10-HETE + H2O + NADP+ in the endoplasmic reticulum. HMR_8556 (EC 1.14.14.1), encoded by cyp4f3 or LOC111235713.
- arachidonate + H+ + NADPH + 2 O2 -> H2O + NADP+ + prostaglandin H2 in the cytosol. HMR_8557 (EC 1.14.99.1), encoded by ptgs2b or ptgs1 or LOC111239897.
- arachidonate + H+ + NADPH + 2 O2 -> H2O + NADP+ + prostaglandin H2 in the endoplasmic reticulum. HMR_8558 (EC 1.14.99.1), encoded by ptgs2b or ptgs1 or LOC111239897.
- prostaglandin D2 <-> prostaglandin H2 in the endoplasmic reticulum. HMR_8559 (EC 5.3.99.2), encoded by ptgdsa or LOC111237257 or zgc:153704.
- prostaglandin E2 <-> prostaglandin H2 in the endoplasmic reticulum. HMR_8560 (EC 5.3.99.3), encoded by ptges or ptges3a or ptgesl or ptges3.
- 20-OH-LTB4 + O2 -> 20-COOH-LTB4 + H+ + H2O in the endoplasmic reticulum. HMR_8561, no gene assigned.
- 20-OH-LTB4 + NADPH + 1.5 O2 -> 20-COOH-LTB4 + 2 H2O + NADP+ in the endoplasmic reticulum. Cytochrome P450 Leukotriene B4, no gene assigned. PMID 11160764, 2172735, 3001504.
- H2O + 1-lyso-2-arachidonoyl-phosphatidate <-> Pi + 2-arachidonoylglycerol in the Golgi apparatus. Phosphatidate Phosphatase (EC 3.1.3.4), encoded by LOC111229054 or plpp3. PMID 11641243.
- H2O + 1-lyso-2-arachidonoyl-phosphatidate <-> Pi + 2-arachidonoylglycerol in the endoplasmic reticulum. Phosphatidate Phosphatase (EC 3.1.3.4), encoded by LOC111229054 or plpp3. PMID 11641243.
- O2 + 2-arachidonoylglycerol -> 12-hydroperoxyeicosatetraenoate-glyceryl-ester in the endoplasmic reticulum. Prostaglandin-Endoperoxide Synthase (EC 1.14.99.1), encoded by ptgs2b or ptgs1 or LOC111239897. PMID 12244105.
- prostaglandin E2 <-> H2O + prostaglandin A2 in the mitochondria. RE2078, no gene assigned. PMID 10200320, 234423.
- GSH + prostaglandin A2 <-> S-(PGA2)-glutathione in the mitochondria. Glutathione Transferase (EC 2.5.1.18), encoded by gstz1 or ENSSDUG00000004984 or gstk1 or LOC111224860 or ENSSDUG00000018395. PMID 9755286.
- 6,7-dihydro-5-oxo-12-epi-LTB4 + ATP + CoA <-> 5-oxo-12(R)-hydroxy-eicosa-(8E,10E,14Z)-trienoyl-CoA + AMP + PPi in the mitochondria. Long-Chain-Fatty-Acid- Coenzyme A Ligase (EC 6.2.1.3), encoded by acsl1a or acsl4a or acsl5 or LOC111226578 or acsl3b. PMID 9784915.
- 6,7-dihydro-5-oxo-12-epi-LTB4 + ATP + CoA <-> 5-oxo-12(R)-hydroxy-eicosa-(8E,10E,14Z)-trienoyl-CoA + AMP + PPi in the endoplasmic reticulum. Long-Chain-Fatty-Acid- Coenzyme A Ligase (EC 6.2.1.3), encoded by acsl1a or acsl4a or acsl5 or LOC111226578 or acsl3b. PMID 9784915.
- 6,7-dihydro-5-oxo-12-epi-LTB4 + ATP + CoA <-> 5-oxo-12(R)-hydroxy-eicosa-(8E,10E,14Z)-trienoyl-CoA + AMP + PPi in the peroxisome. Long-Chain-Fatty-Acid- Coenzyme A Ligase (EC 6.2.1.3), encoded by acsl1a or acsl4a or acsl5 or LOC111226578 or acsl3b. PMID 9784915.
- NAD+ + 3(S),12(R)-dihydroxy-5-oxo-eicosa-(8E,10E,14Z)-trienoyl-CoA <-> H+ + NADH + 3,5-dioxo-12(R)-hydroxy-eicosa-(8E,10E,14Z)-trienoyl-CoA in the cytosol. 3-Hydroxyacyl Coenzyme A Dehydrogenase (EC 1.1.1.35), encoded by hsd17b10. PMID 7649996.
- H2O + 3-oxo-10(R)-hydroxy-octadeca-(6E,8E,12Z)-trienoyl-CoA <-> 3-oxo-10(R)-hydroxy-octadeca-(6E,8E,12Z)-trienoate + CoA + H+ in the cytosol. Palmitoyl Coenzyme A Hydrolase (EC 3.1.2.2), encoded by acot20 or LOC111233904 or ENSSDUG00000009814 or ENSSDUG00000009820. PMID 11673457.
- NAD+ + 3(S),12(S)-dihydroxy-5-oxo-eicosa-(8E,10E,14Z)-trienoyl-CoA <-> H+ + NADH + 3,5-dioxo-12(S)-hydroxy-eicosa-(8E,10E,14Z)-trienoyl-CoA in the cytosol. 3-Hydroxyacyl Coenzyme A Dehydrogenase (EC 1.1.1.35), encoded by hsd17b10. PMID 7649996.
- H2O + 3-oxo-10(S)-hydroxy-octadeca-(6E,8E,12Z)-trienoyl-CoA <-> 3-oxo-10(S)-hydroxy-octadeca-(6E,8E,12Z)-trienoate + CoA + H+ in the cytosol. Palmitoyl Coenzyme A Hydrolase (EC 3.1.2.2), encoded by acot20 or LOC111233904 or ENSSDUG00000009814 or ENSSDUG00000009820. PMID 11673457.
- prostaglandin J2 <-> delta-12-prostaglandin J2 in the mitochondria. RE3421 (EC 1.5.1.29), no gene assigned. PMID 11786541, 8521498.
- GSH + delta-12-prostaglandin J2 <-> S-(9-deoxy-delta9,12-PGD2)-glutathione in the mitochondria. Glutathione Transferase (EC 2.5.1.18), encoded by gstz1 or ENSSDUG00000004984 or gstk1 or LOC111224860 or ENSSDUG00000018395. PMID 9755286.
- prostaglandin J2 <-> delta-12-prostaglandin J2 in the endoplasmic reticulum. RE3421, no gene assigned. PMID 11786541, 8521498.
- delta-12-prostaglandin J2 + GSH <-> S-(9-deoxy-delta9,12-PGD2)-glutathione in the endoplasmic reticulum. Glutathione Transferase (EC 2.5.1.18), encoded by ENSSDUG00000004984 or mgst3a or LOC111224860 or ENSSDUG00000018395. PMID 9755286.
- 10,11-dihydro-12-epi-LTB4 + H+ + NADPH + O2 -> 20-OH-10,11-dihydro-LTB4 + H2O + NADP+ in the cytosol. Leukotriene-B4 20-Monooxygenase (EC 1.14.13.30), no gene assigned. PMID 8244977, 9862787.
- H+ + NADPH + O2 + 10,11-dihydro-12-epi-LTB4 -> 20-OH-10,11-dihydro-LTB4 + H2O + NADP+ in the endoplasmic reticulum. Leukotriene-B4 20-Monooxygenase (EC 1.14.13.30), encoded by cyp4f3 or LOC111235713. PMID 8244977, 9862787.
- H2O + 3(S),10(R)-OH-octadeca-6-trans-4,12-cis-trienoyl-CoA <-> CoA + H+ + 3(S),10(R)-OH-octadeca-6-trans-4,12-cis-trienoate in the cytosol. Palmitoyl Coenzyme A Hydrolase (EC 3.1.2.2), encoded by acot20 or LOC111233904 or ENSSDUG00000009814 or ENSSDUG00000009820. PMID 11673457.
- 10,11-dihydro-12-epi-LTB4 + ATP + CoA <-> 10,11-dihydro-LTB4-CoA + AMP + PPi in the mitochondria. Long-Chain-Fatty-Acid- Coenzyme A Ligase (EC 6.2.1.3), encoded by acsl1a or acsl4a or acsl5 or LOC111226578 or acsl3b. PMID 9784915.
- ATP + CoA + 10,11-dihydro-12-epi-LTB4 <-> 10,11-dihydro-LTB4-CoA + AMP + PPi in the endoplasmic reticulum. Long-Chain-Fatty-Acid- Coenzyme A Ligase (EC 6.2.1.3), encoded by acsl1a or acsl4a or acsl5 or LOC111226578 or acsl3b. PMID 9784915.
- 10,11-dihydro-12-epi-LTB4 + ATP + CoA <-> 10,11-dihydro-LTB4-CoA + AMP + PPi in the peroxisome. Long-Chain-Fatty-Acid- Coenzyme A Ligase (EC 6.2.1.3), encoded by acsl1a or acsl4a or acsl5 or LOC111226578 or acsl3b. PMID 9784915.
- NAD+ + 3(S),5(S),12(R)-trihydroxy-eicosa-8-trans-6,14-cis-trienoyl-CoA <-> H+ + NADH + 3-oxo-5(S),12(R)-dihydroxy-eicosa-8-trans-6,14-cis-trienoyl-CoA in the cytosol. 3-Hydroxyacyl Coenzyme A Dehydrogenase (EC 1.1.1.35), encoded by hsd17b10. PMID 11368003, 9862787.
- 3 arachidonate + 5 H+ + 5 O2- -> 3 9-peroxy-(5Z,7E,11Z,14Z)-eicosatetraenoate + 4 H2O in the cytosol. RE3449C, no gene assigned. PMID 2123555.
- 3 arachidonate + 5 H+ + 5 O2- -> 3 12-peroxy-(5Z,8Z,10E,14Z)-eicosatetraenoate + 4 H2O in the cytosol. RE3452C, no gene assigned. PMID 2123555.
- 4 arachidonate + 5 O2 -> 4 8-peroxy-(5Z,9E,11Z,14Z)-eicosatetraenoate + 2 H2O in the cytosol. RE3455C, no gene assigned. PMID 2123555.
- 3 arachidonate + 5 H+ + 5 O2- -> 3 11-peroxy-(5Z,8Z,12E,14Z)-eicosatetraenoate + 4 H2O in the cytosol. RE3458C, no gene assigned. PMID 2123555.
- 15(S)-HPETE <-> 15(S)-HEPE + H2O in the cytosol. RE3490 (EC 3.1.2.2), no gene assigned. PMID 11034610.
- O2 + (18R)-HEPE -> H2O + 5,6-epoxy,(18R)-HEPE in the nucleus. Arachidonate 5-Lipoxygenase (EC 1.13.11.34), encoded by alox5a. PMID 11034610.
- GSH + 9-deoxy-delta12-PGD2 <-> S-(9-deoxy-delta12-PGD2)-glutathione in the mitochondria. Glutathione Transferase (EC 2.5.1.18), encoded by gstz1 or ENSSDUG00000004984 or gstk1 or LOC111224860 or ENSSDUG00000018395. PMID 9755286.
- GSH + prostaglandin J2 <-> S-(PGJ2)-glutathione in the mitochondria. Glutathione Transferase (EC 2.5.1.18), encoded by gstz1 or ENSSDUG00000004984 or gstk1 or LOC111224860 or ENSSDUG00000018395. PMID 9755286.
- GSH + prostaglandin J2 <-> S-(PGJ2)-glutathione in the endoplasmic reticulum. Glutathione Transferase (EC 2.5.1.18), encoded by ENSSDUG00000004984 or mgst3a or LOC111224860 or ENSSDUG00000018395. PMID 9755286.
- 2 H+ + prostaglandin D2 <-> H2O + 9-deoxy-delta12-PGD2 in the endoplasmic reticulum. RE3535 (EC 1.13.11.34), no gene assigned. PMID 9755286.
- GSH + 9-deoxy-delta12-PGD2 <-> S-(9-deoxy-delta12-PGD2)-glutathione in the endoplasmic reticulum. Glutathione Transferase (EC 2.5.1.18), encoded by ENSSDUG00000004984 or mgst3a or LOC111224860 or ENSSDUG00000018395. PMID 9755286.
- GSH + prostaglandin A2 <-> S-(PGA2)-glutathione in the endoplasmic reticulum. Glutathione Transferase (EC 2.5.1.18), encoded by ENSSDUG00000004984 or mgst3a or LOC111224860 or ENSSDUG00000018395. PMID 9755286.
- GSH + prostaglandin A1 <-> S-(PGA1)-glutathione in the mitochondria. Glutathione Transferase (EC 2.5.1.18), encoded by gstz1 or ENSSDUG00000004984 or gstk1 or LOC111224860 or ENSSDUG00000018395. PMID 9755286.
- GSH + prostaglandin A1 <-> S-(PGA1)-glutathione in the endoplasmic reticulum. Glutathione Transferase (EC 2.5.1.18), encoded by ENSSDUG00000004984 or mgst3a or LOC111224860 or ENSSDUG00000018395. PMID 9755286.
- H2O + 18-CoA-18-oxo-dinor-LTB4 <-> CoA + H+ + omega-carboxy-trinor-LTB4 in the cytosol. Palmitoyl Coenzyme A Hydrolase (EC 3.1.2.2), encoded by acot20 or LOC111233904 or ENSSDUG00000009814 or ENSSDUG00000009820. PMID 11673457.
- NAD+ + 20-CoA-20-oxo-18r-hydroxy-LTB4 <-> H+ + NADH + 18,20-dioxo-20-CoA-LTB4 in the cytosol. 3-Hydroxyacyl Coenzyme A Dehydrogenase (EC 1.1.1.35), encoded by hsd17b10. PMID 12054595.
- prostaglandin H1 <-> prostaglandin E1 in the nucleus. Prostaglandin-E Synthase (EC 5.3.99.3), encoded by ptges3a or ptges3. PMID 9115911, 9732298.
- H+ + NADPH + 12-oxo-20-carboxy-LTB4 <-> NADP+ + 12-oxo-10,11-dihydro-20-COOH-LTB4 in the mitochondria. Carbonyl Reductase (NADPH) (EC 1.1.1.184), encoded by zgc:101858. PMID 8244977, 9862787.
- H+ + NADPH + 12-oxo-20-carboxy-LTB4 <-> NADP+ + 12-oxo-10,11-dihydro-20-COOH-LTB4 in the peroxisome. Carbonyl Reductase (NADPH) (EC 1.1.1.184), encoded by zgc:101858. PMID 8244977, 9862787.
- NAD+ + prostaglandin F2alpha <-> H+ + NADH + 15-Keto-Prostaglandin F2A in the cytosol. Formation of 15-Keto-Prostaglandin F2A (EC 1.1.1.141, 1.1.1.196), encoded by hpgd. PMID 21962087.
- H2O + thromboxane A2 <-> thromboxane B2 in the cytosol. Formation of Thromboxane B2, no gene assigned. PMID 21962087.

Genes: dhrs4, zgc:113054, cbr1, LOC111217548, zgc:65997, zgc:158868, si:dkey-12e7.4, zgc:101858, ggt1a, ggt5a, ggt7, ggt5b, ggt1b, ENSSDUG00000019918, ltc4s, cyp4f3, LOC111235713, ptgs2b, ptgs1, LOC111239897, ptgdsa, LOC111237257, zgc:153704, ptges, ptges3a, ptgesl, ptges3, LOC111229054, plpp3, acsl1a, acsl4a, acsl5, LOC111226578, acsl3b, hsd17b10, acot20, LOC111233904, ENSSDUG00000009814, ENSSDUG00000009820, alox5a, gstz1, ENSSDUG00000004984, gstk1, LOC111224860, ENSSDUG00000018395, mgst3a, hpgd